# Biosynthesis of various alkaloids - Pseudomonas syringae pv. tomato DC3000
KEGG pathway pst00996
Organism: Pseudomonas syringae pv. tomato DC3000 (Prokaryotes > Bacteria > other Gammaproteobacteria > Pseudomonas)
Projected from a reference pathway through KEGG orthologs, so not all of it need apply to this organism.
Class: Metabolism > Biosynthesis of other secondary metabolites

[Reactions]
  Feruloyl-CoA => 4-Hydroxy-3-methoxyphenyl-beta-hydroxypropanoyl-CoA. Feruloyl-CoA + H2O <=> 4-Hydroxy-3-methoxyphenyl-beta-hydroxypropanoyl-CoA (R05772, EC 4.1.2.61). Catalysed by feruloyl-CoA hydratase/lyase: PSPTO_2944.
  4-Hydroxy-3-methoxyphenyl-beta-hydroxypropanoyl-CoA <=> 4-Hydroxy-3-methoxy-benzaldehyde + Acetyl-CoA (R05773, EC 4.1.2.61). Catalysed by feruloyl-CoA hydratase/lyase: PSPTO_2944.
